Pyrimidine salvage in Mitsuaria 7

Genome GCF_001653795.1 (Betaproteobacteria); 7 of 11 orthologous groups present.

- Cdd, Cytidine deaminase (COG0295; EC 3.5.4.5): ABE85_RS03605 (WP_082938285.1, 152 aa)
  (1) cytidine + H2O + H(+) = uridine + NH4(+). (2) 2'-deoxycytidine + H2O + H(+) = 2'-deoxyuridine + NH4(+)
- SsnA, Cytosine deaminase (COG0402; EC 3.5.4.1): ABE85_RS10515 (WP_067273655.1, 480 aa), ABE85_RS10585 (WP_067273696.1, 442 aa), ABE85_RS13605 (WP_067275357.1, 441 aa), ABE85_RS15555 (WP_067276380.1, 437 aa), ABE85_RS16050 (WP_067276648.1, 451 aa)
  cytosine + H2O + H(+) = uracil + NH4(+)
- Upp, Uracil phosphoribosyltransferase (COG0035; EC 2.4.2.9): ABE85_RS12580 (WP_067274770.1, 210 aa)
  UMP + diphosphate = 5-phospho-alpha-D-ribose 1-diphosphate + uracil
- DeoA, Thymidine phosphorylase (COG0213; EC 2.4.2.4): ABE85_RS03620 (WP_067281779.1, 439 aa)
  thymidine + phosphate = 2-deoxy-alpha-D-ribose 1-phosphate + thymine
- NrdA, Ribonucleotide reductase alpha subunit (COG0209; EC 1.17.4.1): ABE85_RS18295 (WP_157522596.1, 1371 aa)
  a 2'-deoxyribonucleoside 5'-diphosphate + [thioredoxin]-disulfide + H2O = a ribonucleoside 5'-diphosphate + [thioredoxin]-dithiol
- Tdk, Thymidine kinase (COG1435; EC 2.7.1.21): ABE85_RS20105 (WP_067278796.1, 186 aa)
  thymidine + ATP = dTMP + ADP + H(+)
- URH1, Pyrimidine-specific ribonucleoside hydrolase (COG1957; EC 3.2.2.8): ABE85_RS10590 (WP_067273701.1, 326 aa)
  a pyrimidine ribonucleoside + H2O = a pyrimidine nucleobase + D-ribose
Not found in this genome: PyrR (COG2065), Udk (COG0572), NrdB (COG0208), Udp (COG2820)
